Gut microbiome atlas model msp_0670: genome-scale metabolic model of unclassified Oscillibacter (metagenomic species pangenome msp_0670)
An automatically built model of a metagenomic species pangenome from the Human Gut Microbiome Atlas. It has no gene rules.

The model has 1160 reactions, 1179 metabolites and 0 genes. Metabolites by compartment: cytosol 1045, boundary 133, extracellularC 1.
The model file names no subsystems; reactions are grouped by the subsystem or pathway that their identifiers have in BiGG, VMH, KEGG or MetaCyc, so a group may be only a fragment of its pathway.

Subsystems (reactions, genes):
- Reactions with no subsystem: 252, 0
- Transport: 144, 0
- Exchange and demand reactions: 124, 0
- Purine metabolism: 60, 0
- Pyrimidine metabolism: 38, 0
- Cysteine and methionine metabolism: 29, 0
- Fatty acid biosynthesis: 27, 0
- Arginine and proline metabolism: 23, 0
- Phenylalanine, tyrosine and tryptophan biosynthesis: 19, 0
- Glycine, serine and threonine metabolism: 18, 0
- Glycolysis / Gluconeogenesis: 16, 0
- Nicotinate and nicotinamide metabolism: 15, 0
- Aminoacyl-tRNA biosynthesis: 15, 0
- Alanine, aspartate and glutamate metabolism: 14, 0
- Terpenoid backbone biosynthesis: 13, 0
- Fatty Acid Degradation: 12, 0
- Starch and sucrose metabolism: 11, 0
- Pyruvate metabolism: 11, 0
- Lysine biosynthesis: 11, 0
- Glyoxylate and dicarboxylate metabolism: 11, 0
- Amino sugar and nucleotide sugar metabolism: 10, 0
- Porphyrin and chlorophyll metabolism: 10, 0
- Galactose metabolism: 10, 0
- Citrate cycle (TCA cycle): 9, 0
- Thiamine metabolism: 9, 0
- Pantothenate and CoA biosynthesis: 8, 0
- Riboflavin metabolism: 8, 0
- Propanoate metabolism: 8, 0
- Glycerolipid metabolism: 8, 0
- Pentose phosphate pathway: 8, 0
- Histidine metabolism: 8, 0
- Valine, leucine and isoleucine biosynthesis: 8, 0
- Drug metabolism - other enzymes: 8, 0
- Phenylalanine metabolism: 7, 0
- Valine, leucine and isoleucine degradation: 7, 0
- Butanoate metabolism: 7, 0
- Fatty acid elongation: 7, 0
- Vitamin B6 metabolism: 6, 0
- Sphingolipid metabolism: 6, 0
- Peptidoglycan biosynthesis: 6, 0
- alpha-Linolenic acid metabolism: 6, 0
- Fructose and mannose metabolism: 5, 0
- Inositol phosphate metabolism: 5, 0
- Glutathione metabolism: 4, 0
- One carbon pool by folate: 4, 0
- Tryptophan metabolism: 4, 0
- Selenocompound metabolism: 4, 0
- Primary bile acid biosynthesis: 4, 0
- Steroid hormone biosynthesis: 4, 0
- Taurine and hypotaurine metabolism: 3, 0
- beta-Alanine metabolism: 3, 0
- D-Glutamine and D-glutamate metabolism: 3, 0
- Methane metabolism: 3, 0
- Tyrosine metabolism: 3, 0
- Benzoate degradation: 3, 0
- Ascorbate and aldarate metabolism: 3, 0
- Nitrogen metabolism: 2, 0
- Synthesis and degradation of ketone bodies: 2, 0
- Sulfur metabolism: 2, 0
- Ubiquinone and other terpenoid-quinone biosynthesis: 2, 0
- Glycerophospholipid metabolism: 2, 0
- Carbon fixation in photosynthetic organisms: 2, 0
- Streptomycin biosynthesis: 2, 0
- Pentose and glucuronate interconversions: 2, 0
- L-idonate degradation: 2, 0
- Cyanoamino acid metabolism: 2, 0
- Aminobenzoate degradation: 2, 0
- Butirosin and neomycin biosynthesis: 2, 0
- Limonene and pinene degradation: 2, 0
- Naphthalene degradation: 2, 0
- adenosylcobalamin biosynthesis II (aerobic): 2, 0
- Lipoic acid metabolism: 2, 0
- Geraniol degradation: 2, 0
- Chloroalkane and chloroalkene degradation: 2, 0
- (aminomethyl)phosphonate degradation: 1, 0
- pyruvate fermentation to acetate and lactate I: 1, 0
- superoxide radicals degradation: 1, 0
- D-Alanine metabolism: 1, 0
- S-methyl-5-thio-alpha-D-ribose 1-phosphate degradation II: 1, 0
- beta-alanine biosynthesis II: 1, 0
- glycerol degradation V: 1, 0
- 4-hydroxyphenylacetate degradation: 1, 0
- sedoheptulose bisphosphate bypass: 1, 0
- L-lysine biosynthesis I: 1, 0
- C5-Branched dibasic acid metabolism: 1, 0
- Biotin metabolism: 1, 0
- superpathway of seleno-compound metabolism: 1, 0
- D-Arginine and D-ornithine metabolism: 1, 0
- Folate biosynthesis: 1, 0
- lactose degradation II: 1, 0
- Phenylpropanoid biosynthesis: 1, 0
- Chlorocyclohexane and chlorobenzene degradation: 1, 0
- Styrene degradation: 1, 0
- acetyl-CoA fermentation to butanoate II: 1, 0
- unsaturated, even numbered fatty acid beta-oxidation: 1, 0
- Biosynthesis of ansamycins: 1, 0
- Caprolactam degradation: 1, 0
- oxalate degradation II: 1, 0
- N-Glycan biosynthesis: 1, 0
- S-adenosyl-L-methionine cycle I: 1, 0
- Glycosphingolipid biosynthesis - ganglio series: 1, 0
- Lipopolysaccharide biosynthesis: 1, 0
- Penicillin and cephalosporin biosynthesis: 1, 0
- UREA CYCLE: 1, 0
- vancomycin resistance I: 1, 0
- Biosynthesis of unsaturated fatty acids: 1, 0
- Tropane, piperidine and pyridine alkaloid biosynthesis: 1, 0
- enterobacterial common antigen biosynthesis: 1, 0
- superpathway of cytosolic glycolysis (plants), pyruvate dehydrogenase and TCA cycle: 1, 0
- superpathway of branched chain amino acid biosynthesis: 1, 0
- spermine and spermidine degradation I: 1, 0
- superpathway of phospholipid biosynthesis I (bacteria): 1, 0
- Phosphonate and phosphinate metabolism: 1, 0
- ketogluconate metabolism: 1, 0
- ATP biosynthesis: 1, 0
- L-leucine degradation I: 1, 0

Biomass reaction Biomass_Bacteria: 54.613 H2O + 59.98 ATP + 0.001787 NAD + 4.5e-05 NADH + 0.000335 NADPH + 0.000112 NADP + 0.000168 CoA + 0.01128 NH3 + 0.000223 FAD + 0.000223 Pyridoxal phosphate + 0.000223 S-Adenosyl-L-methionine + 0.000279 Acetyl-CoA + 0.2557 L-Glutamate + 0.000223 Heme + 0.003008 Mn2+ + 0.5953 Glycine + 0.003008 Zn2+ + 0.4991 L-Alanine + 0.2091 GTP + 0.3334 L-Lysine + 0.2342 L-Aspartate + 0.000223 GSH + 0.00376 Sulfate + 0.2874 L-Arginine + 0.1298 CTP + 0.2557 L-Glutamine + 0.2097 L-Serine + 0.000223 TPP + 0.003008 Cu2+ + 0.1493 L-Methionine + 0.1401 UTP + 0.004512 Ca2+ + 0.05523 L-Tryptophan + 0.18 L-Phenylalanine + 0.134 L-Tyrosine + 3.1e-05 Malonyl-CoA + 9.8e-05 Succinyl-CoA + 0.08899 L-Cysteine + 0.000223 Tetrahydrofolate + 0.004512 Cl- + 0.4378 L-Leucine + 0.02481 dATP + 0.03327 Putrescine + 0.0921 L-Histidine + 0.000223 5-10-Methylenetetrahydrofolate + 0.2148 L-Proline + 0.2342 L-Asparagine + 0.003008 Co2+ + 0.4119 L-Valine + 0.2465 L-Threonine + 0.000223 10-Formyltetrahydrofolate + 0.000223 Chorismate + 0.000223 Riboflavin + 0.02561 dGTP + 0.007519 Mg + 0.006744 Spermidine + 0.2823 L-Isoleucine + 0.000223 5-Methyltetrahydrofolate + 0.02561 dCTP + 0.02481 TTP + 0.000223 Siroheme + 5.5e-05 Bactoprenyl diphosphate + 0.006767 Fe2+ + 0.006767 fe3 + 0.001345 two linked disacharide tripeptide murein units (uncrosslinked, middle of chain) + 0.000605 two disacharide linked murein units, tripeptide crosslinked tetrapeptide (A2pm->D-ala) (middle of chain) + 0.005381 two linked disacharide tetrapeptide murein units (uncrosslinked, middle of chain) + 0.005448 two disacharide linked murein units, tetrapeptide corsslinked tetrapeptide (A2pm->D-ala) (middle of chain) + 0.000673 three disacharide linked murein units (tetrapeptide crosslinked tetrapeptide (A2pm->D-ala) & tetrapeptide corsslinked tetrapeptide (A2pm->D-ala)) (middle of chain) => 59.81 ADP + 58.8062 Phosphate + 0.7498 PPi + 59.81 H+ + Biomass